MapMan bin: External stimuli response > gravity > sensing and signalling > ubiquitin protein ligase (WAV3)
Species: Oryza sativa ssp. japonica
Database: MapMan bin assignment (PLAZA 5.0)
Identifier: 26.3.1.6
Parent bin: External stimuli response > gravity > sensing and signalling

Genes assigned to this bin (1):
- LOC4334888 (E3 ubiquitin-protein ligase WAV3)
